Pathway: Vitamin digestion and absorption - Pieris brassicae (large cabbage white)
KEGG pathway pbx04977
Organism: Pieris brassicae (large cabbage white) (Eukaryotes > Animals > Insects > Lepidoptera)
Derived from the reference map by orthology, which does not show that the pathway is active here.
Class: Organismal Systems > Digestive system

[Genes]
  MRP (123720098): multidrug resistance-associated protein 1 isoform X1 [K05665; EC 7.6.2.3]
  123714592: thiamine transporter 2-like isoform X1 [K14610]
  123708738: solute carrier family 23 member 2 [K14611]
  123713253: proton-coupled folate transporter-like isoform X1 [K14613]
  123707056: pancreatic triacylglycerol lipase-like [K14073; EC 3.1.1.3]
  123708039: pancreatic triacylglycerol lipase-like isoform X1 [K14073; EC 3.1.1.3]
  123709242: phospholipase B1, membrane-associated-like [K14621; EC 3.1.1.4, 3.1.1.5]
